Coenzyme A biosynthesis in Commensalibacter papalotli (ex Servin-Garciduenas et al. 2014)

Class: Cofactor biosynthesis. Proteins placed by automatic annotation (unreviewed entries).

Sub-pathway: CoA from (R)-pantothenate
Step 1 of 5: pantothenate kinase (EC 2.7.1.33). Genes: coaX (COMX_02890, W7DUL7)
  (R)-pantothenate + ATP = (R)-4'-phosphopantothenate + ADP + H(+) [RHEA:16373]
Step 3 of 5: phosphopantothenoylcysteine decarboxylase (EC 4.1.1.36); phosphopantothenate--cysteine ligase (CTP) (EC 6.3.2.5). Genes: coaBC (COMX_03225, W7DN68)
  N-[(R)-4-phosphopantothenoyl]-L-cysteine + H(+) = (R)-4'-phosphopantetheine + CO2 [RHEA:16793]
  (R)-4'-phosphopantothenate + L-cysteine + CTP = N-[(R)-4-phosphopantothenoyl]-L-cysteine + CMP + diphosphate + H(+) [RHEA:19397]
Step 4 of 5: pantetheine-phosphate adenylyltransferase (EC 2.7.7.3). Genes: coaD (COMX_02180, W7DWC1)
  (R)-4'-phosphopantetheine + ATP + H(+) = 3'-dephospho-CoA + diphosphate [RHEA:19801]
Step 5 of 5: dephospho-CoA kinase (EC 2.7.1.24). Genes: coaE (COMX_03825, W7DV10)
  3'-dephospho-CoA + ATP = ADP + CoA + H(+) [RHEA:18245]
